Sec pathway in Streptococcus pneumoniae TIGR4 ATCC BAA-334

Genome GCF_000006885.1 (Bacilli); 7 of 9 orthologous groups present.

- SecA, Preprotein translocase subunit SecA (COG0653): SP_RS08415 (WP_001274091.1, 837 aa), SP_RS08710 (WP_000489782.1, 790 aa)
- SecE, Preprotein translocase subunit SecE (COG0690): SP_RS10165 (WP_001210991.1, 58 aa)
- SecG, Protein translocase subunit SecG (COG1314): SP_RS04830 (WP_000282517.1, 77 aa)
- SecY, Preprotein translocase subunit SecY (COG0201): SP_RS01110 (WP_000465397.1, 436 aa), SP_RS08730 (WP_000161876.1, 405 aa)
- Srp, Signal recognition particle GTPase Srp/Ffh (COG0541): SP_RS06310 (WP_000863628.1, 523 aa)
- FtsY, Signal recognition particle GTPase FtsY (COG0552): SP_RS06095 (WP_000522333.1, 429 aa)
- YidC, Membrane protein insertase Oxa1/YidC/SpoIIIJ (COG0706): SP_RS09930 (WP_000835955.1, 308 aa), SP_RS10320 (WP_000727904.1, 274 aa)
Not found in this genome: SecB (COG1952), Oxa1 (COG1422)
